Pseudocitrobacter faecalis JM1

Carbohydrate-active enzymes of this genome, by CAZy family (locus or protein name [GenBank protein]).
Taxonomy ID: 1398493
Lineage: cellular organisms; Bacteria; Pseudomonadati; Pseudomonadota; Gammaproteobacteria; Enterobacterales; Enterobacteriaceae; Pseudocitrobacter
Glycoside Hydrolases (GH) in 41 proteins; GlycosylTransferases (GT) in 31 proteins; Polysaccharide Lyases (PL) in 4 proteins; Carbohydrate Esterases (CE) in 3 proteins; Carbohydrate-Binding Modules (CBM) in 5 proteins

GH1
  OFY05_05400 [UYW74769.1]
  OFY05_00970 [UYW74153.1]
  OFY05_09955 [UYW75367.1]
  OFY05_10035 (AscB) [UYW75379.1]
  OFY05_23740 [UYW75888.1]
  OFY05_21715 (BglA) [UYW73853.1]
  OFY05_22655 [UYW73985.1]
GH3
  OFY05_04930 [UYW74705.1]
  OFY05_07725 (BglX) [UYW75039.1]
GH4
  OFY05_17070 [UYW73135.1]
GH8
  OFY05_18410 (BcsZ) [UYW75755.1]
GH13
  OFY05_01120 (fragment) [UYW74177.1]
  OFY05_14735 (TreC) [UYW72804.1]
  OFY05_01125 (fragment) [UYW75613.1]
GH19
  OFY05_00920 [UYW74144.1]
GH23
  OFY05_00415 (MltF) [UYW74063.1]
  OFY05_13930 (SltY) [UYW72682.1]
GH23+CBM50+CBM50
  OFY05_12815 (MltD) [UYW72523.1]
GH24
  OFY05_18475 [UYW73350.1]
GH28
  OFY05_02410 [UYW74358.1]
GH31
  OFY05_17695 (YicI) [UYW73231.1]
  OFY05_09920 [UYW75360.1]
GH32
  OFY05_01115 (fragment) [UYW74176.1]
GH37
  OFY05_04445 [UYW74641.1]
  OFY05_18485 [UYW73351.1]
GH38
  OFY05_21555 (fragment) [UYW73824.1]
GH43
  OFY05_00900 [UYW74142.1]
GH73
  OFY05_07875 (FlgJ) [UYW75065.1]
GH78
  OFY05_03815 [UYW74547.1]
GH88
  OFY05_20885 [UYW73723.1]
GH102
  OFY05_22290 (MltA) [UYW73928.1]
GH103
  OFY05_22705 (MltB) [UYW73993.1]
GH105
  OFY05_03845 [UYW74550.1]
  OFY05_14270 [UYW75725.1]
GH127
  OFY05_01740 [UYW74264.1]
  OFY05_18100 [UYW73293.1]
GH186
  OFY05_06540 [UYW74897.1]
GHnc
  OFY05_18175 [UYW73304.1]
  OFY05_07785 (YceG) [UYW75048.1]
GT2
  OFY05_04035 [UYW74581.1]
  OFY05_11335 [UYW75557.1]
  OFY05_02755 (fragment) [UYW74409.1]
  OFY05_15340 (fragment) [UYW72890.1]
  OFY05_22015 [UYW73890.1]
  OFY05_18400 (BcsA) [UYW73337.1]
  OFY05_02760 (fragment) [UYW74410.1]
  OFY05_17940 [UYW75753.1]
  OFY05_02780 (WcaE) [UYW74413.1]
  OFY05_04325 (fragment) [UYW74623.1]
GT4
  OFY05_17875 [UYW75752.1]
  OFY05_02805 (WcaI) [UYW74417.1]
  OFY05_11080 (WaaB) [UYW75517.1]
GT5
  OFY05_18810 (GlgA) [UYW73406.1]
GT8
  OFY05_17885 (WaaO) [UYW73258.1]
  OFY05_17890 [UYW73259.1]
GT9
  OFY05_17915 (RfaC) [UYW73261.1]
  OFY05_17920 (RfaF) [UYW73262.1]
GT19
  OFY05_12965 (LpxB) [UYW72542.1]
GT20
  OFY05_03725 (OtsA) [UYW74535.1]
GT30
  OFY05_17865 (WaaA) [UYW73256.1]
GT51
  OFY05_19775 (MtgA) [UYW73555.1]
  OFY05_18950 (MrcA) [UYW73427.1]
  OFY05_00580 (PbpC) [UYW74091.1]
GT56
  OFY05_16570 [UYW73070.1]
GT108
  OFY05_06755 [UYW74917.1]
GT119
  OFY05_10860 (MrdB) [UYW75483.1]
  OFY05_13460 (FtsW) [UYW72612.1]
GT120
  OFY05_16565 (WzyE) [UYW73069.1]
GTnc
  OFY05_02870 (PseG) (fragment) [UYW74426.1]
  OFY05_02865 (fragment) [UYW74425.1]
PL9
  OFY05_17285 [UYW73171.1]
PL22
  OFY05_22100 [UYW73902.1]
  OFY05_22080 [UYW73899.1]
PL38
  OFY05_09870 [UYW75691.1]
CE8
  OFY05_10235 [UYW75404.1]
CE9
  OFY05_10700 (NagA) [UYW75463.1]
CE11
  OFY05_13425 (LpxC) [UYW72606.1]
CBM34+GH13
  OFY05_12200 (MalZ) [UYW72439.1]
CBM48+GH13
  OFY05_18795 (GlgB) [UYW73405.1]
CBM50
  OFY05_22530 (NlpD) [UYW73963.1]
  OFY05_03950 (MepM) [UYW74567.1]